Phosphatidylethanolamine biosynthesis in Theobroma umbraticum

Class: Phospholipid metabolism. Proteins placed by automatic annotation (unreviewed entries).

Sub-pathway: phosphatidylethanolamine from CDP-diacylglycerol
Step 1 of 2: CDP-diacylglycerol--serine O-phosphatidyltransferase (EC 2.7.8.8). Genes: LOC110408851 (A0A6J0ZFF2)
  a CDP-1,2-diacyl-sn-glycerol + L-serine = a 1,2-diacyl-sn-glycero-3-phospho-L-serine + CMP + H(+) [RHEA:16913]
Step 2 of 2: phosphatidylserine decarboxylase (EC 4.1.1.65). Genes: LOC110411158 (A0A6J0ZQE1), LOC110419542 (A0A6J1AN78)
  a 1,2-diacyl-sn-glycero-3-phospho-L-serine + H(+) = a 1,2-diacyl-sn-glycero-3-phosphoethanolamine + CO2 [RHEA:20828]

Sub-pathway: phosphatidylethanolamine from ethanolamine
Step 2 of 3: ethanolamine-phosphate cytidylyltransferase (EC 2.7.7.14). Genes: LOC110410490 (A0A6J0ZM42)
  phosphoethanolamine + CTP + H(+) = CDP-ethanolamine + diphosphate [RHEA:24592]
